Selenocysteinyl-tRNA(Sec) biosynthesis in Candidatus Accumulibacter aalborgensis

Class: Aminoacyl-tRNA biosynthesis. Proteins placed by automatic annotation (unreviewed entries).

Sub-pathway: L-seryl-tRNA(Sec) from L-serine and tRNA(Sec)
Step 1 of 1: serine--tRNA ligase (EC 6.1.1.11). Genes: serS (ACCAA_1170017, A0A1A8XGP1)
  tRNA(Sec) + L-serine + ATP = L-seryl-tRNA(Sec) + AMP + diphosphate + H(+) [RHEA:42580]
  tRNA(Ser) + L-serine + ATP = L-seryl-tRNA(Ser) + AMP + diphosphate + H(+) [RHEA:12292]
